Cytosolic DNA-sensing pathway - Zonotrichia albicollis (white-throated sparrow)
KEGG pathway zab04623
Organism: Zonotrichia albicollis (white-throated sparrow) (Eukaryotes > Animals > Birds > Passeriformes)
The steps and any description are KEGG's general ones. This genome's genes are matched to them by orthology.
Class: Organismal Systems > Immune system

Specific families of pattern recognition receptors are responsible for detecting foreign DNA from invading microbes or host cells and generating innate immune responses. DAI is the first identified sensor of cytosolic DNA which activates the IRF and NF-{kappa}B transcription factors, leading to production of type I interferon and other cytokines. The second type of cytoplasmic DNA sensor is AIM2. Upon sensing DNA, AIM2 triggers the assembly of the inflammasome, culminating in interleukin maturation. In addition to these receptors, there is a mechanism to sense foreign DNA, with the host RNA polymerase III converting the DNA into RNA for recognition by the RNA sensor RIG-I. These pathways provide various means to alert the cell.

[Interactions and regulation (reference wiring, genes placed by orthology)]
- DNASE2B indirectly inhibits DNA.
- DNA activates CGAS and DDX41.
- DNA indirectly activates RIGI.
- DDX41 activates STING1.
- CGAS induces expression of Cyclic GMP-AMP.
- Cyclic GMP-AMP activates STING1 by binding.
- RIGI activates MAVS.
- MAVS indirectly activates NFKB1.
- MAVS binds STING1.
- NFKB1 induces expression of IL6.
- SAMHD1 indirectly inhibits DNA.
- ADAR indirectly inhibits DNA.
- The complex of ZDHHC1 + STING1 activates TBK1.
- TBK1 binds IRF7.
- IRF7 induces expression of 102061452 [IFNA]/102064879 [IFNA] and 102066024 [IFNB].
- RIPK1 activates CHUK/IKBKB by phosphorylation.
- CHUK/IKBKB phosphorylates NFKBIA.
- NFKBIA dissociates from NFKB1.
- NFKB1 induces expression of 102064262 [CCL4]/102064084 [CCL4] and 102063911 [CCL5]/102072063 [CCL5].
- CASP8 activates CASP3/CASP7.
- CASP3/CASP7 activates GSDME.

[Genes]
- POLR3A (102065693): DNA-directed RNA polymerase III subunit RPC1 isoform X2 [K03018; EC 2.7.7.6]
- POLR3B (102072544): DNA-directed RNA polymerase III subunit RPC2 [K03021; EC 2.7.7.6]
- POLR3C (102061416): DNA-directed RNA polymerase III subunit RPC3 [K03023]
- POLR3E (102071119): DNA-directed RNA polymerase III subunit RPC5 [K14721]
- POLR1C (102061444): DNA-directed RNA polymerases I and III subunit RPAC1 [K03027]
- POLR3K (102061796): DNA-directed RNA polymerase III subunit RPC10 [K03019]
- 106629810: DNA-directed RNA polymerases I and III subunit RPAC2 [K03020]
- POLR3H (102072779): DNA-directed RNA polymerase III subunit RPC8 [K03022]
- POLR3F (102062012): DNA-directed RNA polymerase III subunit RPC6 [K03025]
- POLR2E (102072505): DNA-directed RNA polymerases I, II, and III subunit RPABC1 [K03013]
- POLR2F (102060867): DNA-directed RNA polymerases I, II, and III subunit RPABC2 [K03014]
- POLR2H (102062229): DNA-directed RNA polymerases I, II, and III subunit RPABC3 isoform X1 [K03016]
- POLR2K (102068670): DNA-directed RNA polymerases I, II, and III subunit RPABC4 [K03009]
- POLR2L (102067981): DNA-directed RNA polymerases I, II, and III subunit RPABC5 [K03007]
- RIGI (102062854): probable ATP-dependent RNA helicase DDX58 [K12646; EC 5.6.2.6]
- MAVS (102070315): mitochondrial antiviral-signaling protein [K12648]
- NFKB1 (102071106): nuclear factor NF-kappa-B p105 subunit isoform X2 [K02580]
- IL6 (102065743): interleukin-6 [K05405]
- G3BP1 (102062643): ras GTPase-activating protein-binding protein 1 isoform X1 [K17265; EC 5.6.2.5, 5.6.2.3]
- CGAS (102069185): cyclic GMP-AMP synthase [K17834; EC 2.7.7.86]
- STING1 (102074615): stimulator of interferon genes protein [K12654]
- ZDHHC1 (102068703): probable palmitoyltransferase ZDHHC1 isoform X1 [K20027; EC 2.3.1.225]
- DDX41 (102072770): probable ATP-dependent RNA helicase DDX41 [K13116; EC 5.6.2.7]
- TBK1 (102060602): serine/threonine-protein kinase TBK1 [K05410; EC 2.7.11.10]
- IRF7 (102069248): interferon regulatory factor 7 isoform X1 [K09447]
- 102061452: interferon beta [K05414]
- 102064879: interferon alpha-1 [K05414]
- 102066024: interferon [K05415]
- RIPK1 (102066640): receptor-interacting serine/threonine-protein kinase 1 [K02861; EC 2.7.11.1]
- CHUK (102074629): inhibitor of nuclear factor kappa-B kinase subunit alpha [K04467; EC 2.7.11.10]
- IKBKB (102073615): inhibitor of nuclear factor kappa-B kinase subunit beta [K07209; EC 2.7.11.10]
- NFKBIA (102060600): NF-kappa-B inhibitor alpha [K04734]
- 102064262: C-C motif chemokine 4 homolog [K12964]
- 102064084: C-C motif chemokine 4 homolog [K12964]
- 102063911: C-C motif chemokine 5 [K12499]
- 102072063: C-C motif chemokine 5 [K12499]
- FADD (102064080): FAS-associated death domain protein [K02373]
- CASP8 (102073459): caspase-8-like [K04398; EC 3.4.22.61]
- CASP8 (102073111): caspase-8 [K04398; EC 3.4.22.61]
- MLKL (102066257): mixed lineage kinase domain-like protein isoform X2 [K08849; EC 2.7.11.1]
- CASP3 (102061136): caspase-3 [K02187; EC 3.4.22.56]
- CASP7 (102061989): caspase-7 [K04397; EC 3.4.22.60]
- GSDME (102068373): gasdermin-E [K22146]
- IL1B (102073217): interleukin-1 beta isoform X1 [K04519]
- IL18 (102065493): interleukin-18 [K05482]
- ADAR (102064605): double-stranded RNA-specific adenosine deaminase isoform X2 [K12968; EC 3.5.4.37]
- SAMHD1 (102070493): deoxynucleoside triphosphate triphosphohydrolase SAMHD1 [K22544; EC 3.1.5.-]
- DNASE2B (102068431): deoxyribonuclease-2-beta isoform X1 [K01158; EC 3.1.22.1]
